Organism: Globodera pallida. Proteins placed by automatic annotation (unreviewed entries).

Member: glycogen(starch) synthase (EC 2.4.1.11). Genes: A0A183CFW1
  [(1->4)-alpha-D-glucosyl](n) + UDP-alpha-D-glucose = [(1->4)-alpha-D-glucosyl](n+1) + UDP + H(+) [RHEA:18549]
Member: UTP--glucose-1-phosphate uridylyltransferase (EC 2.7.7.9). Genes: A0A183BQM0, A0A183BYY4, A0A183CJ66
  alpha-D-glucose 1-phosphate + UTP + H(+) = UDP-alpha-D-glucose + diphosphate [RHEA:19889]

Pathway: glycogen biosynthesis (glycan biosynthesis) in Globodera pallida.
